Organism: Saccharomonospora cyanea NA-134. Proteins placed by automatic annotation (unreviewed entries).

Sub-pathway: 1-deoxy-D-xylulose 5-phosphate from D-glyceraldehyde 3-phosphate and pyruvate
Step 1 of 1: 1-deoxy-D-xylulose-5-phosphate synthase (EC 2.2.1.7). Genes: dxs (SaccyDRAFT_3245, H5XMV5)
  D-glyceraldehyde 3-phosphate + pyruvate + H(+) = 1-deoxy-D-xylulose 5-phosphate + CO2 [RHEA:12605]

Pathway: 1-deoxy-D-xylulose 5-phosphate biosynthesis (metabolic intermediate biosynthesis) in Saccharomonospora cyanea NA-134.
